Organism: Vibrio rumoiensis 1S-45. Proteins placed by automatic annotation (unreviewed entries).

Sub-pathway: L-leucine from 3-methyl-2-oxobutanoate
Step 1 of 4: 2-isopropylmalate synthase (EC 2.3.3.13). Genes: leuA (A1QC_12865, A0A1E5DZ08)
  3-methyl-2-oxobutanoate + acetyl-CoA + H2O = (2S)-2-isopropylmalate + CoA + H(+) [RHEA:21524]
Step 2 of 4: 3-isopropylmalate dehydratase (EC 4.2.1.33). Genes: leuC (A1QC_12875, A0A1E5DYT0), leuD (A1QC_12880, A0A1E5DYW9)
  (2R,3S)-3-isopropylmalate = (2S)-2-isopropylmalate [RHEA:32287]
Step 3 of 4: 3-isopropylmalate dehydrogenase (EC 1.1.1.85). Genes: leuB (A1QC_12870, A0A1E5DYY9)
  (2R,3S)-3-isopropylmalate + NAD(+) = 4-methyl-2-oxopentanoate + CO2 + NADH [RHEA:32271]
Step 4 of 4: branched-chain-amino-acid transaminase (EC 2.6.1.42). Genes: ilvE (A1QC_07215, A0A1E5E314)
  L-isoleucine + 2-oxoglutarate = (S)-3-methyl-2-oxopentanoate + L-glutamate [RHEA:24801]
  L-valine + 2-oxoglutarate = 3-methyl-2-oxobutanoate + L-glutamate [RHEA:24813]
  L-leucine + 2-oxoglutarate = 4-methyl-2-oxopentanoate + L-glutamate [RHEA:18321]

Pathway: L-leucine biosynthesis (amino-acid biosynthesis) in Vibrio rumoiensis 1S-45.
